MapMan bin: Protein biosynthesis > organelle machinery > plastidial ribosome > large ribosomal subunit proteome > component psRPL27
Species: Saccharum spontaneum
Database: MapMan bin assignment (PLAZA 5.0)
Identifier: 17.7.2.1.23
Parent bin: Protein biosynthesis > organelle machinery > plastidial ribosome > large ribosomal subunit proteome

Genes assigned to this bin (3):
- Sspon.03G0000260-1A
- Sspon.03G0000260-2C
- Sspon.03G0000260-3D
